Organism: Rattus norvegicus (translated from human by orthology)
Evidence: text mining, prediction, high-throughput screens or automatic expansion of pathway diagrams; not curated as such by hand

Text-mined or predicted regulation:
- Transcription factors without a cited paper, each regulates transcription of [this gene product]: A0A8I5ZMQ8 [PAZAR, DoRothEA confidence D]

Target: Krtap7-1
Identifier: D4A3G7